MapMan bin: Cytoskeleton organisation > microfilament network > actin-membrane compartment interaction > NET-type actin-membrane nexus protein families > actin-binding protein (NET4)
Species: Fragaria vesca
Database: MapMan bin assignment (PLAZA 5.0)
Identifier: 20.2.5.1.4
Parent bin: Cytoskeleton organisation > microfilament network > actin-membrane compartment interaction > NET-type actin-membrane nexus protein families

Genes assigned to this bin (2):
- FvH4_3g40650
- FvH4_7g26161
